# p53 signaling pathway - Suncus etruscus (white-toothed pygmy shrew)
KEGG pathway setr04115
Organism: Suncus etruscus (white-toothed pygmy shrew) (Eukaryotes > Animals > Mammals > Eulipotyphla)
Genes are placed on KEGG's reference pathway by orthology. The organism may not use every step.
Class: Cellular Processes > Cell growth and death

p53 activation is induced by a number of stress signals, including DNA damage, oxidative stress and activated oncogenes. The p53 protein is employed as a transcriptional activator of p53-regulated genes. This results in three major outputs; cell cycle arrest, cellular senescence or apoptosis. Other p53-regulated gene functions communicate with adjacent cells, repair the damaged DNA or set up positive and negative feedback loops that enhance or attenuate the functions of the p53 protein and integrate these stress responses with other signal transduction pathways.

Interactions and regulation (reference wiring, genes placed by orthology)
* ATM activates CHEK2 and TP53 by phosphorylation.
* CHEK2 activates TP53 by phosphorylation.
* TP53 activates MDM2/125999459 [MDM2].
* TP53 induces expression of CDKN1A, SFN, RPRM, GADD45G/GADD45A/GADD45B, GTSE1, PIDD1, 126004388 [TNFRSF10A_B], BAX, PMAIP1, TP53I3/EI24/126024041 [TP53I3], SHISA5, PERP, ZMAT3, SIAH1/125998814 [SIAH1], IGFBP3, SERPINE1, ADGRB1, CD82, THBS1, SERPINB5, DDB2, RRM2B/RRM2/126015508 [RRM2], SESN1/SESN3/SESN2, PTEN, TSC2, STEAP3, MDM2/125999459 [MDM2], COP1, RCHY1, CCNG1/CCNG2, PPM1D, TP73, SIVA1, AIFM2 and ZNF385A.
* SFN inhibits the complex of CDK1 + CCNB1/CCNB2.
* CDKN1A inhibits the complex of CDK4/CDK6 + CCND1/CCND2/CCND3 and the complex of CDK2 + CCNE2/CCNE1/126015667 [CCNE].
* GADD45G/GADD45A/GADD45B inhibits the complex of CDK1 + CCNB1/CCNB2.
* 126004388 [TNFRSF10A_B] acts indirectly on CASP8.
* CASP8 activates 126006887 [CASP3]/126007206 [CASP3]/126007207 [CASP3].
* SIVA1 inhibits BCL2L1 and BCL2.
* BCL2 inhibits BAX.
* BCL2L1 inhibits BAX.
* SIAH1/125998814 [SIAH1] acts indirectly on 126002106 [CYC] group (126002106 [CYC], 126009755 [CYC], 126013516 [CYC], 126015739 [CYC], 126016071 [CYC], 126020038 [CYC], 126020042 [CYC], 126024011 [CYC], 126031102 [CYC]).
* 126002106 [CYC] group activates CASP9.
* CASP9 activates 126006887 [CASP3]/126007206 [CASP3]/126007207 [CASP3].
* IGFBP3 inhibits IGF1.
* ATR activates CHEK1 and TP53 by phosphorylation.
* CHEK1 activates TP53 by phosphorylation.
* BBC3 induces expression of TP53.
* BID acts indirectly on 126002106 [CYC] group.
* APAF1 activates CASP9.
* MDM4/126008711 [MDM4] activates MDM2/125999459 [MDM2].
* MDM4/126008711 [MDM4] inhibits TP53.
* PPP1R13L inhibits TP53.

Genes
* PTEN (125995101): phosphatidylinositol 3,4,5-trisphosphate 3-phosphatase and dual-specificity protein phosphatase PTEN [K01110; EC 3.1.3.16, 3.1.3.48, 3.1.3.67]
* CCND3 (125995979): G1/S-specific cyclin-D3 isoform X1 [K10152]
* CDKN1A (125996497): cyclin-dependent kinase inhibitor 1 [K06625]
* TP53 (125998025): LOW QUALITY PROTEIN: cellular tumor antigen p53 [K04451]
* 125998814: E3 ubiquitin-protein ligase SIAH1A-like [K04506; EC 2.3.2.27]
* 125999459: LOW QUALITY PROTEIN: E3 ubiquitin-protein ligase Mdm2-like [K06643; EC 2.3.2.27]
* TSC2 (126000897): tuberin isoform X1 [K07207]
* CCNB1 (126001860): G2/mitotic-specific cyclin-B1 [K05868]
* 126002106: cytochrome c [K08738]
* GADD45G (126003398): growth arrest and DNA damage-inducible protein GADD45 gamma [K04402]
* MDM4 (126004235): protein Mdm4 [K10127]
* 126004388: tumor necrosis factor receptor superfamily member 10B-like [K04722]
* SESN1 (126005874): sestrin-1 isoform X1 [K10141]
* GTSE1 (126006178): G2 and S phase-expressed protein 1 [K10129]
* PPM1D (126006322): protein phosphatase 1D [K10147; EC 3.1.3.16]
* CASP9 (126006575): caspase-9 [K04399; EC 3.4.22.62]
* CCND2 (126006674): G1/S-specific cyclin-D2 [K10151]
* 126006887: caspase-3-like [K02187; EC 3.4.22.56]
* 126007206: caspase-3-like [K02187; EC 3.4.22.56]
* 126007207: caspase-3-like [K02187; EC 3.4.22.56]
* 126008711: protein Mdm4 [K10127]
* RRM2B (126008721): ribonucleoside-diphosphate reductase subunit M2 B [K10808; EC 1.17.4.1]
* CCNE2 (126008735): G1/S-specific cyclin-E2 [K06626]
* RPRM (126008787): protein reprimo [K10128]
* STEAP3 (126008863): metalloreductase STEAP3 [K10142; EC 1.16.1.-]
* CASP8 (126009008): caspase-8 [K04398; EC 3.4.22.61]
* CCNB2 (126009272): G2/mitotic-specific cyclin-B2 [K21770]
* ADGRB1 (126009423): adhesion G protein-coupled receptor B1 isoform X1 [K04596]
* 126009755: cytochrome c [K08738]
* GADD45A (126010817): growth arrest and DNA damage-inducible protein GADD45 alpha [K04402]
* CCNG1 (126010967): cyclin-G1 [K10145]
* SESN2 (126011111): sestrin-2 [K20394]
* SFN (126011269): 14-3-3 protein sigma [K06644]
* ZMAT3 (126011460): zinc finger matrin-type protein 3 isoform X1 [K10137]
* TP73 (126011529): tumor protein p73 [K10148]
* COP1 (126013382): E3 ubiquitin-protein ligase COP1 isoform X1 [K10143; EC 2.3.2.27]
* GORAB (126013445): RAB6-interacting golgin isoform X1 [K19748]
* 126013516: cytochrome c [K08738]
* SHISA5 (126014106): protein shisa-5 isoform X1 [K10135]
* 126015508: LOW QUALITY PROTEIN: ribonucleoside-diphosphate reductase subunit M2 B-like [K10808; EC 1.17.4.1]
* 126015667: G1/S-specific cyclin-E1-like [K06626]
* 126015739: cytochrome c [K08738]
* SESN3 (126016044): LOW QUALITY PROTEIN: sestrin-3 [K10141]
* CHEK1 (126016046): serine/threonine-protein kinase Chk1 [K02216; EC 2.7.11.1]
* EI24 (126016057): etoposide-induced protein 2.4 homolog [K10134]
* 126016071: cytochrome c [K08738]
* ATM (126016124): LOW QUALITY PROTEIN: serine-protein kinase ATM [K04728; EC 2.7.11.1]
* BCL2L1 (126017437): bcl-2-like protein 1 [K04570]
* DDB2 (126017658): DNA damage-binding protein 2 [K10140]
* CD82 (126017830): CD82 antigen [K06509]
* CCND1 (126019074): G1/S-specific cyclin-D1 [K04503]
* PIDD1 (126019105): p53-induced death domain-containing protein 1 [K10130]
* 126020038: cytochrome c [K08738]
* 126020042: cytochrome c [K08738]
* BCL2 (126020600): apoptosis regulator Bcl-2 [K02161]
* SERPINB5 (126020604): serpin B5 [K10139]
* PMAIP1 (126020801): phorbol-12-myristate-13-acetate-induced protein 1 [K10131]
* MDM2 (126021915): E3 ubiquitin-protein ligase Mdm2 isoform X1 [K06643; EC 2.3.2.27]
* APAF1 (126021976): apoptotic protease-activating factor 1 [K02084]
* CDK4 (126022235): cyclin-dependent kinase 4 [K02089; EC 2.7.11.22]
* IGF1 (126022310): insulin-like growth factor I isoform X1 [K05459]
* ZNF385A (126022548): zinc finger protein 385A isoform X1 [K26543]
* BID (126022683): BH3-interacting domain death agonist [K04726]
* CDK2 (126023016): cyclin-dependent kinase 2 isoform X1 [K02206; EC 2.7.11.22]
* 126024011: cytochrome c [K08738]
* TP53I3 (126024040): quinone oxidoreductase PIG3 [K10133; EC 1.6.5.5]
* 126024041: NADPH:quinone reductase [K10133; EC 1.6.5.5]
* RRM2 (126024258): LOW QUALITY PROTEIN: ribonucleoside-diphosphate reductase subunit M2 [K10808; EC 1.17.4.1]
* CDK6 (126024450): cyclin-dependent kinase 6 [K02091; EC 2.7.11.22]
* THBS1 (126024782): thrombospondin-1 [K16857]
* ATR (126026244): serine/threonine-protein kinase ATR [K06640; EC 2.7.11.1]
* SIAH1 (126027104): E3 ubiquitin-protein ligase SIAH1 isoform X1 [K04506; EC 2.3.2.27]
* BAX (126027215): apoptosis regulator BAX isoform X1 [K02159]
* BBC3 (126028261): bcl-2-binding component 3 [K10132]
* PPP1R13L (126028286): relA-associated inhibitor [K27356]
* CCNE1 (126028468): G1/S-specific cyclin-E1 [K06626]
* SERPINE1 (126029597): plasminogen activator inhibitor 1 isoform X1 [K03982]
* PERP (126029716): p53 apoptosis effector related to PMP-22 [K10136]
* CHEK2 (126030601): serine/threonine-protein kinase Chk2 [K06641; EC 2.7.11.1]
* 126031102: cytochrome c [K08738]
* GADD45B (126031185): growth arrest and DNA damage-inducible protein GADD45 beta [K04402]
* IGFBP3 (126031385): insulin-like growth factor-binding protein 3 [K10138]
* CCNG2 (126032624): cyclin-G2 [K10146]
* RCHY1 (126032632): RING finger and CHY zinc finger domain-containing protein 1 [K10144; EC 2.3.2.27]
* SIVA1 (126033360): apoptosis regulatory protein Siva [K22744]
* AIFM2 (126033529): ferroptosis suppressor protein 1 [K22745]
* CDK1 (126033551): cyclin-dependent kinase 1 isoform X1 [K02087; EC 2.7.11.22, 2.7.11.23]

Related pathways
* Cell cycle; Apoptosis; Cellular senescence
